# Fluorobenzoate degradation - Polynucleobacter tropicus
KEGG pathway ptrp00364
Organism: Polynucleobacter tropicus (Prokaryotes > Bacteria > Betaproteobacteria > Polynucleobacter)
Projected from a reference pathway through KEGG orthologs, so not all of it need apply to this organism.
Class: Metabolism > Xenobiotics biodegradation and metabolism

## Reactions
* 5-Fluoromuconolactone => 2-Maleylacetate. 5-Fluoromuconolactone + H2O <=> 2-Maleylacetate + Hydrofluoric acid (R08120, EC 3.1.1.45). Catalysed by carboxymethylenebutenolidase: DCO17_06450, DCO17_08565.
* 4-Fluoromuconolactone => 2-Maleylacetate. 4-Fluoromuconolactone + H2O <=> 2-Maleylacetate + Hydrofluoric acid (R08121, EC 3.1.1.45). Catalysed by carboxymethylenebutenolidase: DCO17_06450, DCO17_08565.
